Pathway: Carbon fixation in photosynthetic organisms - Atribacter laminatus
KEGG pathway alam00710
Organism: Atribacter laminatus (Prokaryotes > Bacteria > Atribacterota > Atribacter)
Projected from a reference pathway through KEGG orthologs, so not all of it need apply to this organism.
Class: Metabolism > Energy metabolism

[Reductive pentose phosphate cycle (Calvin cycle) (module M00165, partly present)]
1) CO2 + D-Ribulose 1,5-bisphosphate => 3-Phospho-D-glycerate. Reaction R00024. No gene is listed for this step.
2) 3-Phospho-D-glycerate => 3-Phospho-D-glyceroyl phosphate. ATP + 3-Phospho-D-glycerate <=> ADP + 3-Phospho-D-glyceroyl phosphate (R01512, EC 2.7.2.3). Catalysed by phosphoglycerate kinase: pgk (RT761_02583).
3) 3-Phospho-D-glyceroyl phosphate => D-Glyceraldehyde 3-phosphate. D-Glyceraldehyde 3-phosphate + Orthophosphate + NAD+ <=> 3-Phospho-D-glyceroyl phosphate + NADH + H+ (R01061, EC 1.2.1.12). Catalysed by glyceraldehyde 3-phosphate dehydrogenase (phosphorylating): gap (RT761_02467).
4) D-Glyceraldehyde 3-phosphate <=> Glycerone phosphate (R01015, EC 5.3.1.1). Catalysed by triosephosphate isomerase (TIM): pgk_tpi (RT761_00621), tpiA (RT761_02468).
5) D-Glyceraldehyde 3-phosphate + Glycerone phosphate => D-Fructose 1,6-bisphosphate. D-Fructose 1,6-bisphosphate <=> Glycerone phosphate + D-Glyceraldehyde 3-phosphate (R01068, EC 4.1.2.13). Catalysed by fructose-bisphosphate aldolase, class II: fba_1 (RT761_00001), fbaA (RT761_00259), gatY (RT761_00876), fba_3 (RT761_02428); fructose-bisphosphate aldolase, class I: lsrF (RT761_00859).
6) D-Fructose 1,6-bisphosphate => D-Fructose 6-phosphate. Reaction R00762. No gene is listed for this step.
7) D-Fructose 6-phosphate + D-Glyceraldehyde 3-phosphate <=> D-Erythrose 4-phosphate + D-Xylulose 5-phosphate (R01067, EC 2.2.1.1). Catalysed by transketolase: tkt (RT761_01699).
8) D-Erythrose 4-phosphate + Glycerone phosphate => Sedoheptulose 1,7-bisphosphate. Sedoheptulose 1,7-bisphosphate <=> Glycerone phosphate + D-Erythrose 4-phosphate (R01829, EC 4.1.2.13). Catalysed by fructose-bisphosphate aldolase, class II: fba_1, fbaA, gatY, fba_3; fructose-bisphosphate aldolase, class I: lsrF.
9) From the product of step 7: D-Erythrose 4-phosphate + D-Fructose 6-phosphate => Sedoheptulose 7-phosphate + D-Glyceraldehyde 3-phosphate. Sedoheptulose 7-phosphate + D-Glyceraldehyde 3-phosphate <=> D-Erythrose 4-phosphate + D-Fructose 6-phosphate (R08575, EC 2.2.1.2). Catalysed by transaldolase: tal (RT761_01323).
10) From the product of step 8: Sedoheptulose 1,7-bisphosphate => Sedoheptulose 7-phosphate. Reaction R01845. No gene is listed for this step.
11) Sedoheptulose 7-phosphate + D-Glyceraldehyde 3-phosphate <=> D-Ribose 5-phosphate + D-Xylulose 5-phosphate (R01641, EC 2.2.1.1). Catalysed by transketolase: tkt.
12) D-Ribose 5-phosphate <=> D-Ribulose 5-phosphate (R01056, EC 5.3.1.6). Catalysed by ribose 5-phosphate isomerase B: ywlF_1 (RT761_00617), ywlF_2 (RT761_00651), ywlF_3 (RT761_02074).
13) From the product of step 11: D-Xylulose 5-phosphate => D-Ribulose 5-phosphate. D-Ribulose 5-phosphate <=> D-Xylulose 5-phosphate (R01529, EC 5.1.3.1). Catalysed by ribulose-phosphate 3-epimerase: rpe_1 (RT761_00094), rpe_2 (RT761_01991).
14) D-Ribulose 5-phosphate => D-Ribulose 1,5-bisphosphate. Reaction R01523. No gene is listed for this step.

[Further reactions]
- Pyruvate => Phosphoenolpyruvate. ATP + Pyruvate + Orthophosphate <=> AMP + Phosphoenolpyruvate + Diphosphate (R00206, EC 2.7.9.1). Catalysed by pyruvate, orthophosphate dikinase: ppdK (RT761_01605).
- Oxaloacetate => Phosphoenolpyruvate. ATP + Oxaloacetate <=> ADP + Phosphoenolpyruvate + CO2 (R00341, EC 4.1.1.49). Catalysed by phosphoenolpyruvate carboxykinase (ATP): pckA (RT761_01977).
